# Nutrient uptake > sulfur assimilation

Organism: Oryza alta
Source: MapMan bin assignment (PLAZA 5.0)

Nutrient uptake > sulfur assimilation > sulfate assimilation (14):
GWHGAZTO012826, GWHGAZTO044101, GWHGAZTO035611, GWHGAZTO084538, GWHGAZTO026631, GWHGAZTO027800, GWHGAZTO092193, GWHGAZTO022652, GWHGAZTO044684, GWHGAZTO091613, GWHGAZTO064858, GWHGAZTO076528, GWHGAZTO001032, GWHGAZTO077676

Nutrient uptake > sulfur assimilation > sulfite detoxification (3):
- GWHGAZTO014748
- GWHGAZTO049468
- GWHGAZTO096067

Identifier: 25.2
Parent bin: Nutrient uptake
Child terms with annotated genes: Nutrient uptake > sulfur assimilation > sulfate assimilation (14); Nutrient uptake > sulfur assimilation > sulfite detoxification (3)
